heme a biosynthesis

Organism: Musa balbisiana
Source: MbalbisianaCyc enzyme list, placed on PMN pathways by enzyme name (computationally predicted pathway/genome database)

Steps:
1. protoheme + (2E,6E)-farnesyl diphosphate + H2O => ferroheme o + diphosphate (EC 2.5.1.141; HEMEOSYN-RXN)
   enzyme: heme o biosynthesis, encoded by ITC1587_BCHR11_G33627
2. ferroheme o + H2O + an oxidized electron carrier => ferroheme i + a reduced two electron carrier (RXN-18428)
   no enzyme is linked to this step in the database
3. ferroheme i + H2O + an oxidized electron carrier => hydroxyferroheme i + a reduced two electron carrier (RXN-18430)
   no enzyme is linked to this step in the database
4. hydroxyferroheme i => ferroheme a + H2O (RXN-18431; spontaneous)

Genes (1): ITC1587_BCHR11_G33627

Identifier: PWY-7856
Pathway class: Heme Biosynthesis
Linked pathways: protoheme -> heme b biosynthesis II (oxygen-independent) -> heme b biosynthesis I (aerobic)
Evidence in the reference record: experimental
